Thymidylate biosynthesis in Olleya Bg11-27

Genome GCF_002831645.1 (Bacteroidota); 2 of 7 orthologous groups present.

- Dut, dUTP pyrophosphatase (dUTPase) (COG0756; EC 3.6.1.23): CW732_RS03450 (WP_101015867.1, 144 aa)
- ThyA, Thymidylate synthase (COG0207; EC 2.1.1.45): CW732_RS06510 (WP_101017026.1, 274 aa)
Not found in this genome: NrdD (COG1328), Dcd (COG0717), Dut2 (COG4508), ThyX (COG1351), Tmk (COG0125)
